Protein biosynthesis > ribosome biogenesis > rRNA biosynthesis > rRNA transcription
Glycine max, MapMan bin assignment (MapMan store resource 533)

Identifier: 17.1.1.1
Parent bin: Protein biosynthesis > ribosome biogenesis > rRNA biosynthesis
Child terms with annotated genes: Protein biosynthesis > ribosome biogenesis > rRNA biosynthesis > rRNA transcription > regulatory protein (NCL) (4); Protein biosynthesis > ribosome biogenesis > rRNA biosynthesis > rRNA transcription > regulatory protein (NOF1) (2); Protein biosynthesis > ribosome biogenesis > rRNA biosynthesis > rRNA transcription > regulatory protein (MAS2) (2)

Protein biosynthesis > ribosome biogenesis > rRNA biosynthesis > rRNA transcription > regulatory protein (NCL) (4):
LOC100789712, LOC100779929, LOC100786132, LOC102664796

Protein biosynthesis > ribosome biogenesis > rRNA biosynthesis > rRNA transcription > regulatory protein (NOF1) (2):
LOC100779633, LOC100810500

Protein biosynthesis > ribosome biogenesis > rRNA biosynthesis > rRNA transcription > regulatory protein (MAS2) (2):
- LOC100792985 (NKAP-like protein)
- LOC100798821 (NF-kappa-B-activating protein)
